# MAPK signaling pathway - yeast - Eremothecium gossypii
KEGG pathway ago04011
Organism: Eremothecium gossypii (Eukaryotes > Fungi > Ascomycetes > Saccharomycetes)
The steps and any description are KEGG's general ones. This genome's genes are matched to them by orthology.
Class: Environmental Information Processing > Signal transduction

Interactions and regulation (reference wiring, genes placed by orthology):
AGOS_AGR240W [BAR1] inhibits AGOS_AFL062W [MFAL].
AGOS_AFL062W [MFAL] activates AGOS_AFR522C [STE2].
AGOS_AFR522C [STE2] activates AGOS_ADR153C [GPA1].
AGOS_ADR153C [GPA1] dissociates from the complex of AGOS_ACR176C [GNG] + AGOS_ACR097W [GNB1].
The complex of AGOS_ACR176C [GNG] + AGOS_ACR097W [GNB1] activates AGOS_AEL104W [FAR1] and the complex of AGOS_ABR014W [PAK1] + AGOS_AEL205W [CLA4].
The complex of AGOS_ACR176C [GNG] + AGOS_ACR097W [GNB1] binds AGOS_AGR104W [STE5].
AGOS_AEL104W [FAR1] binds AGOS_ADR388C [CDC24].
AGOS_ADR388C [CDC24] activates AGOS_AGL093W [CDC42].
AGOS_AGL093W [CDC42] activates the complex of AGOS_ABR014W [PAK1] + AGOS_AEL205W [CLA4] and AGOS_AFR669W [BNI1].
AGOS_AFR040W [CSNK1] inhibits AGOS_AFR522C [STE2] and AGOS_AEL131C [STE3] by phosphorylation.
AGOS_AEL131C [STE3] activates AGOS_ADR153C [GPA1].
AGOS_ADL055C [NEDD4] inhibits AGOS_AFR522C [STE2] and AGOS_AEL131C [STE3] by ubiquitination.
AGOS_ABR176C [SST2] inhibits AGOS_ADR153C [GPA1].
AGOS_ACR205W [RGA1_2] inhibits AGOS_AGL093W [CDC42].
AGOS_AGR230W [BEM3] inhibits AGOS_AGL093W [CDC42].
AGOS_AEL241W [BEM1] binds AGOS_AGL093W [CDC42], the complex of AGOS_ABR014W [PAK1] + AGOS_AEL205W [CLA4] and AGOS_ADR388C [CDC24].
AGOS_ABR014W [PAK1] activates AGOS_ABL011C [STE11] by phosphorylation.
AGOS_ABL011C [STE11] activates AGOS_ACR196C [STE7] by phosphorylation.
AGOS_ACR196C [STE7] activates AGOS_AFR019W [ERK]/AGOS_ACL191C [ERK] by phosphorylation.
AGOS_AFR019W [ERK]/AGOS_ACL191C [ERK] activates AGOS_AFR669W [BNI1], AGOS_ADR304W [STE12] and AGOS_AEL104W [FAR1] by phosphorylation.
AGOS_AFR019W [ERK]/AGOS_ACL191C [ERK] inhibits AGOS_AGL258C [DIG2] by phosphorylation.
AGOS_AGL258C [DIG2] inhibits AGOS_ADR304W [STE12].
AGOS_ADR304W [STE12] binds AGOS_ABR098C [MCM1].
AGOS_ADR304W [STE12] induces expression of AGOS_AFR699C [FUS1].
AGOS_AEL104W [FAR1] inhibits the complex of AGOS_AFL174C [CLN2] + AGOS_ADR058C [CDC28].
AGOS_AFR706C [STE50] binds AGOS_ABL011C [STE11].
AGOS_ACL041C [PTP2_3]/AGOS_ACR158W [PTP2_3] inhibits AGOS_AFR019W [ERK]/AGOS_ACL191C [ERK] by dephosphorylation.
AGOS_ADL245W [MSG5] inhibits AGOS_AFR019W [ERK]/AGOS_ACL191C [ERK] by dephosphorylation.
AGOS_ABL196C [MFA] activates AGOS_AEL131C [STE3].
AGOS_AFR377C [PDPK1]/AGOS_AFR335C [PDPK1] activates AGOS_ACR191C [PRKCA] by phosphorylation.
AGOS_ACR191C [PRKCA] activates AGOS_AFR092W [BCK1] by phosphorylation.
AGOS_AFR092W [BCK1] activates AGOS_ACR117W [MKK1_2] by phosphorylation.
AGOS_ACR117W [MKK1_2] activates AGOS_AER232C [MAPK7] by phosphorylation.
AGOS_AER232C [MAPK7] activates AGOS_AGR198C [RLM1] by phosphorylation.
AGOS_AER232C [MAPK7] activates AGOS_AEL157W [PAF1] and the complex of AGOS_AGL297C [SWI4] + AGOS_AFR690C [SWI6].
AGOS_AER232C [MAPK7] indirectly inhibits AGOS_ABR087C [MIH1].
AGOS_ABR087C [MIH1] activates the complex of AGOS_ADR058C [CDC28] + AGOS_AAR099W [CLB2] by dephosphorylation.
AGOS_AEL157W [PAF1] induces expression of AGOS_ACL181C [1,3-beta-glucan synthase]/AGOS_AGL353W [1,3-beta-glucan synthase]/AGOS_AAR053W [1,3-beta-glucan synthase].
AGOS_AGR198C [RLM1] induces expression of AGOS_ACL181C [1,3-beta-glucan synthase]/AGOS_AGL353W [1,3-beta-glucan synthase]/AGOS_AAR053W [1,3-beta-glucan synthase].
AGOS_ACL041C [PTP2_3]/AGOS_ACR158W [PTP2_3] inhibits AGOS_AER232C [MAPK7] by dephosphorylation.
AGOS_ADL245W [MSG5] inhibits AGOS_AER232C [MAPK7] by dephosphorylation.
AGOS_ADL020W [WSC]/AGOS_AFR349W [WSC] activates AGOS_AFR585W [ROM1_2].
AGOS_AFR585W [ROM1_2] activates AGOS_ABR183W [RHOA].
AGOS_ABR183W [RHOA] activates AGOS_ACR191C [PRKCA] and the complex of AGOS_AFR301C [BNR1]/AGOS_AGL364C [BNR1] + AGOS_AFR669W [BNI1].
AGOS_AEL302W [MID2] activates AGOS_AFR585W [ROM1_2].
AGOS_AER110W [TUS1] activates AGOS_ABR183W [RHOA].
AGOS_AGR144C [BEM2] inhibits AGOS_ABR183W [RHOA].
AGOS_AFR139C [SAC7] inhibits AGOS_ABR183W [RHOA].
AGOS_ADL022C [SPA2] activates AGOS_ACR117W [MKK1_2] and AGOS_AER232C [MAPK7].
AGOS_AFR690C [SWI6] induces expression of AGOS_ACL181C [1,3-beta-glucan synthase]/AGOS_AGL353W [1,3-beta-glucan synthase]/AGOS_AAR053W [1,3-beta-glucan synthase].
The complex of AGOS_AGR019C [MSB2] + AGOS_ADR200C [HKR1] activates AGOS_AGL093W [CDC42].
AGOS_AGL093W [CDC42] activates the complex of AGOS_AEL205W [CLA4] + AGOS_ABR014W [PAK1].
AGOS_AGL093W [CDC42] binds AGOS_AFR706C [STE50].
The complex of AGOS_AEL205W [CLA4] + AGOS_ABR014W [PAK1] activates AGOS_ABL011C [STE11] by phosphorylation.
AGOS_ABL011C [STE11] activates AGOS_AFL217C [PBS2] by phosphorylation.
AGOS_AFL217C [PBS2] activates AGOS_AGR048C [P38] by phosphorylation.
AGOS_AGR048C [P38] activates AGOS_AFL124C [HOT1], AGOS_ABR089C [MSN2_4] and AGOS_ABR240W [SIC1] by phosphorylation.
AGOS_AGR048C [P38] inhibits AGOS_AFR025C [SKO1] and the complex of AGOS_ABL034W [HSL1] + AGOS_ABR110W [PRMT5] by phosphorylation.
AGOS_ABR089C [MSN2_4] binds AGOS_ABR098C [MCM1].
AGOS_ABR089C [MSN2_4] induces expression of AGOS_AGL256W [katE].
AGOS_AFL124C [HOT1] induces expression of AGOS_ADR311C [GPD1].
AGOS_ABR240W [SIC1] inhibits the complex of AGOS_ADR058C [CDC28] + AGOS_AAR100C [CLB5_6].
AGOS_AFR025C [SKO1] activates the complex of AGOS_ADL344W [SSN6] + AGOS_AGL234W [TUP1].
The complex of AGOS_ABL034W [HSL1] + AGOS_ABR110W [PRMT5] inhibits AGOS_AEL149C [SWE1].
AGOS_AEL149C [SWE1] inhibits the complex of AGOS_ADR058C [CDC28] + AGOS_AAR099W [CLB2] by phosphorylation.
AGOS_AGR019C [MSB2] indirectly activates AGOS_AGL286C [SHO1].
AGOS_AGL286C [SHO1] activates AGOS_AGL093W [CDC42].
AGOS_AGL286C [SHO1] binds AGOS_ABL011C [STE11], AGOS_AFR706C [STE50] and AGOS_AFL217C [PBS2].
AGOS_ADL367W [OPY2] binds AGOS_AFR706C [STE50].
AGOS_AFR284W [SLN1] activates AGOS_ABL182C [YPD1] by phosphorylation.
AGOS_ABL182C [YPD1] inhibits AGOS_ADR343C [SSK1] by phosphorylation.
AGOS_ADR343C [SSK1] activates AGOS_AER264C [SSK2] by phosphorylation.
AGOS_AER264C [SSK2] activates AGOS_AFL217C [PBS2] by phosphorylation.
AGOS_AEL010W [PTC1] inhibits AGOS_AGR048C [P38] by dephosphorylation.
AGOS_ACL041C [PTP2_3]/AGOS_ACR158W [PTP2_3] inhibits AGOS_AGR048C [P38] by dephosphorylation.
AGOS_AGL192W [YPS1_2] activates AGOS_AGR019C [MSB2].
AGOS_AGR019C [MSB2] activates AGOS_AGL286C [SHO1].
AGOS_AGR019C [MSB2] binds AGOS_AGL093W [CDC42].
AGOS_AGL286C [SHO1] activates AGOS_ADR388C [CDC24].
AGOS_AGL093W [CDC42] activates AGOS_ABR014W [PAK1] and AGOS_AGR107C [YWHAE].
AGOS_AGR107C [YWHAE] activates AGOS_ABR014W [PAK1].
AGOS_ADR304W [STE12] binds AGOS_AER177W [TEAD].
AGOS_AFR706C [STE50] activates AGOS_ABL011C [STE11].
AGOS_ADL367W [OPY2] activates AGOS_AFR706C [STE50].

Genes:
AGOS_AFL062W: AFL062Wp [K11234]
AGOS_ABL196C: ABL196Cp [K11235]
AGOS_AGR240W: AGR240Wp [K01383; EC 3.4.23.35]
AGOS_AFR522C: AFR522Cp [K11213]
AGOS_AEL131C: AEL131Cp [K04627]
AGOS_AFR040W: AFR040Wp [K02218; EC 2.7.11.1]
AGOS_ADL055C: ADL055Cp [K10591; EC 2.3.2.26]
AGOS_ADR153C: ADR153Cp [K19860]
AGOS_ACR097W: ACR097Wp [K04536]
AGOS_ACR176C: ACR176Cp [K07973]
AGOS_ABR176C: ABR176Cp [K19838]
AGOS_ADR388C: ADR388Cp [K11236]
AGOS_AGL093W: AGL093Wp [K04393]
AGOS_ACR205W: ACR205Wp [K19839]
AGOS_AGR230W: AGR230Wp [K19840]
AGOS_AEL241W: AEL241Wp [K11237]
AGOS_ABR014W: ABR014Wp [K04409; EC 2.7.11.1]
AGOS_AEL205W: AEL205Wp [K19833; EC 2.7.11.1]
AGOS_AFR669W: AFR669Wp [K11238]
AGOS_ABL011C: ABL011Cp [K11228; EC 2.7.11.25]
AGOS_AFR706C: AFR706Cp [K19841]
AGOS_AGR104W: AGR104Wp [K11239]
AGOS_ACR196C: ACR196Cp [K11226; EC 2.7.12.2]
AGOS_AFR019W: AFR019Wp [K04371; EC 2.7.11.24]
AGOS_ACL191C: ACL191Cp [K04371; EC 2.7.11.24]
AGOS_ACL041C: ACL041Cp [K19806; EC 3.1.3.48]
AGOS_ACR158W: ACR158Wp [K19806; EC 3.1.3.48]
AGOS_ADL245W: ADL245Wp [K11240; EC 3.1.3.48]
AGOS_ADR304W: ADR304Wp [K11215]
AGOS_AGL258C: AGL258Cp [K11242]
AGOS_ABR098C: ABR098Cp [K12412]
AGOS_AFR699C: AFR699Cp [K11243]
AGOS_AEL104W: AEL104Wp [K06652]
AGOS_AFL174C: AFL174Cp [K06650]
AGOS_ADR058C: ADR058Cp [K04563; EC 2.7.11.22]
AGOS_ADL020W: ADL020Wp [K11244]
AGOS_AFR349W: AFR349Wp [K11244]
AGOS_AEL302W: AEL302Wp [K11245]
AGOS_AFR585W: AFR585Wp [K19842]
AGOS_AER110W: AER110Wp [K19843]
AGOS_ADL033W: ADL033Wp [K00888; EC 2.7.1.67]
AGOS_AGL096W: AGL096Wp [K00889; EC 2.7.1.68]
AGOS_ABR183W: ABR183Wp [K04513]
AGOS_AGR144C: AGR144Cp [K19844]
AGOS_AFR139C: AFR139Cp [K19845]
AGOS_AFR301C: AFR301Cp [K17971]
AGOS_AGL364C: AGL364Cp [K17971]
AGOS_ACR191C: ACR191Cp [K02677; EC 2.7.11.13]
AGOS_AFR377C: AFR377Cp [K06276; EC 2.7.11.1]
AGOS_AFR335C: AFR335Cp [K06276; EC 2.7.11.1]
AGOS_AFR092W: AFR092Wp [K11229; EC 2.7.11.25]
AGOS_ACR117W: ACR117Wp [K08294; EC 2.7.12.2]
AGOS_ADL022C: ADL022Cp [K19846]
AGOS_AER232C: AER232Cp [K04464; EC 2.7.11.24]
AGOS_AGR198C: AGR198Cp [K09265]
AGOS_ACL181C: ACL181Cp [K00706; EC 2.4.1.34]
AGOS_AGL353W: AGL353Wp [K00706; EC 2.4.1.34]
AGOS_AAR053W: AAR053Wp [K00706; EC 2.4.1.34]
AGOS_AEL157W: AEL157Wp [K15174]
AGOS_AGL297C: AGL297Cp [K06649]
AGOS_AFR690C: AFR690Cp [K06648]
AGOS_ABR087C: ABR087Cp [K02555; EC 3.1.3.48]
AGOS_AAR099W: AAR099Wp [K23469]
AGOS_ADR200C: ADR200Cp [K19848]
AGOS_AGR019C: AGR019Cp [K19849]
AGOS_AGL286C: AGL286Cp [K11246]
AGOS_ADL367W: ADL367Wp [K19850]
AGOS_AFR284W: AFR284Wp [K11231; EC 2.7.13.3]
AGOS_ABL182C: ABL182Cp [K11232]
AGOS_ADR343C: ADR343Cp [K11233]
AGOS_AER264C: AER264Cp [K11230; EC 2.7.11.25]
AGOS_AFL217C: AFL217Cp [K11227; EC 2.7.12.2]
AGOS_AGR048C: AGR048Cp [K04441; EC 2.7.11.24]
AGOS_AEL010W: AEL010Wp [K19704; EC 3.1.3.16]
AGOS_AFL124C: AFL124Cp [K19815]
AGOS_ADR311C: ADR311Cp [K00006; EC 1.1.1.8]
AGOS_ABR089C: ABR089Cp [K09468]
AGOS_AGL256W: AGL256Wp [K03781; EC 1.11.1.6]
AGOS_AFR025C: AFR025Cp [K09051]
AGOS_ADL344W: ADL344Wp [K06665]
AGOS_AGL234W: AGL234Wp [K06666]
AGOS_ABR240W: ABR240Wp [K03085]
AGOS_AAR100C: AAR100Cp [K06651]
AGOS_ABL034W: ABL034Wp [K02515; EC 2.7.11.-]
AGOS_ABR110W: ABR110Wp [K02516; EC 2.1.1.320]
AGOS_AEL149C: AEL149Cp [K03114; EC 2.7.11.1]
AGOS_AGL192W: AGL192Wp [K06009; EC 3.4.23.41]
AGOS_AGR107C: AGR107Cp [K06630]
AGOS_AER177W: AER177Wp [K09448]
